Cysteine Metabolism in Mycobacterium triplex DSM 44626
Subsystem of EMBL GEMs Mycobacterium triplex DSM 44626, a genome-scale metabolic model of Mycobacterium triplex DSM 44626. It holds 7 reactions and 16 genes.
The model file names no subsystems; reactions are grouped by the subsystem or pathway that their identifiers have in BiGG, VMH, KEGG or MetaCyc, so a group may be only a fragment of its pathway.

1. Alanyl aminopeptidase (cys-gly) (AMPTASECG), EC 3.4.13.18
   Cys-Gly + H2O => L-Cysteine + Glycine  (cytosol)
   Genes: WP_036469881.1 or WP_036470445.1

2. Sulfate adenyltransferase (SADT2), EC 2.7.7.4
   ATP + GTP + H2O + Sulfate => Adenosine 5'-phosphosulfate + GDP + Phosphate + Diphosphate  (cytosol)
   Genes: WP_036466681.1 or (WP_036470749.1 and WP_036472825.1)

3. Adenylyl-sulfate kinase (ADSK), EC 2.7.1.25
   Adenosine 5'-phosphosulfate + ATP => ADP + H+ + 3'-Phosphoadenylyl sulfate  (cytosol)
   Genes: WP_036471270.1 or (WP_036470749.1 and WP_036472825.1)

4. Phosphoadenylyl-sulfate reductase (thioredoxin) (PAPSR), EC 1.8.4.8
   3'-Phosphoadenylyl sulfate + Reduced thioredoxin => 2 H+ + Adenosine 3',5'-bisphosphate + Sulfite + Oxidized thioredoxin  (cytosol)
   Genes: WP_036465552.1 or WP_036468669.1 or WP_036470312.1 or WP_036473605.1

5. 3',5'-bisphosphate nucleotidase (BPNT), EC 3.1.3.7
   H2O + Adenosine 3',5'-bisphosphate => AMP + Phosphate  (cytosol)
   Genes: WP_036469754.1 or WP_036470102.1

6. Serine O-acetyltransferase (SERAT), EC 2.3.1.30
   Acetyl-CoA + L-Serine <=> O-Acetyl-L-serine + Coenzyme A  (cytosol)
   Genes: WP_036470222.1

7. Cysteine synthase (CYSS), EC 2.5.1.65
   O-Acetyl-L-serine + Hydrogen sulfide => Acetate + L-Cysteine + H+  (cytosol)
   Genes: WP_036465152.1 or WP_036470220.1 or WP_036470660.1